Organism: Phyllostachys edulis
Source: MosobambooCyc enzyme list, placed on PMN pathways by enzyme name (computationally predicted pathway/genome database)

Reactions in order:
1. L-tyrosine + 2-oxoglutarate <=> 3-(4-hydroxyphenyl)pyruvate + L-glutamate (EC 2.6.1.1, 2.6.1.57, 2.6.1.5, 2.6.1.27)
   enzyme: tyrosine aminotransferase, encoded by PH02Gene09041, PH02Gene48500, PH02Gene15894, PH02Gene37152, PH02Gene40604, PH02Gene13031, PH02Gene25831, PH02Gene50415, PH02Gene50925, PH02Gene43672
2. geranyl diphosphate + 7 3-methylbut-3-en-1-yl diphosphate => all-trans-nonaprenyl diphosphate + 7 diphosphate (EC 2.5.1.84)
   enzyme: solanesyl diphosphate synthase, encoded by PH02Gene26476, PH02Gene25492, PH02Gene38366, PH02Gene35328, PH02Gene06583, PH02Gene27060, PH02Gene03163
3. 3-(4-hydroxyphenyl)pyruvate + dioxygen => CO2 + homogentisate (EC 1.13.11.27)
   enzyme: 4-hydroxyphenylpyruvate dioxygenase, encoded by PH02Gene09128
4. all-trans-nonaprenyl diphosphate + homogentisate + H+ => 2-methyl-6-all-trans-nonaprenyl-1,4-benzoquinol + CO2 + diphosphate (EC 2.5.1.117)
   enzyme: homogentisate solanyltransferase, encoded by PH02Gene03103, PH02Gene40445, PH02Gene28079, PH02Gene17890, PH02Gene37844
5. S-adenosyl-L-methionine + 2-methyl-6-all-trans-nonaprenyl-1,4-benzoquinol => plastoquinol-9 + S-adenosyl-L-homocysteine + H+ (EC 2.1.1.295)
   enzyme: 2-methyl-6-solanyl-1,4-benzoquinone methyltransferase, encoded by PH02Gene20295, PH02Gene07593, PH02Gene37252

Genes (26): PH02Gene09041, PH02Gene48500, PH02Gene15894, PH02Gene37152, PH02Gene40604, PH02Gene13031, PH02Gene25831, PH02Gene50415, PH02Gene50925, PH02Gene43672, PH02Gene26476, PH02Gene25492, PH02Gene38366, PH02Gene35328, PH02Gene06583, PH02Gene27060, PH02Gene03163, PH02Gene09128, PH02Gene03103, PH02Gene40445, PH02Gene28079, PH02Gene17890, PH02Gene37844, PH02Gene20295, PH02Gene07593, PH02Gene37252

This is the pathway superpathway of plastoquinol biosynthesis

Identifier: PWY-5864
Synonyms: superpathway of plastoquinone biosynthesis
Pathway class: Plastoquinol Biosynthesis
Sub-pathways: 4-hydroxyphenylpyruvate biosynthesis; nonaprenyl diphosphate biosynthesis I; plastoquinol-9 biosynthesis I
Linked pathways: L-tyrosine -> L-tyrosine Biosynthesis; geranyl diphosphate -> geranyl diphosphate biosynthesis; (2E,6E)-farnesyl diphosphate -> trans, trans-farnesyl diphosphate biosynthesis; chorismate -> chorismate biosynthesis I
Evidence in the reference record: computational

Summary (from the reference record of this pathway):
Plastoquinone, like ubiquinone, is a benzoquinone electron carrier. Plastoquinone is a member of the photosynthetic electron transport chain and is also a cofactor involved in the desaturation of phytoene in the synthesis of carotenoid, a photosynthetic pigment. It is found in higher plants, cyanobacteria and red, brown and green algae. Plastoquinone was isolated originally in in 1946 from alfalfa, but wasn't identified at the time. It was rediscovered in 1959 and its structure described in the same year (see [PMID 7022156]). The committed step in plastoquinone biosynthesis is condensation of homogentisate (providing the aromatic head) and solanesyl pyrophosphate (providing the hydrophobic prenyl tail). An analogous reaction is found in the pathway for vitamin E biosynthesis. There is some indication that the pathway for plastoquinone biosynthesis in cyanobacteria may be different than that of plants. Inactivation of the cyanobacterial 4-hydroxyphenylpyruvate dioxygenase, which catalyzes the conversion of p-hydroxyphenylpyruvate to homogentisate, while abolishing tocopherol biosynthesis, had no effect on the synthesis of plastoquinone [PMID 12123828]. This finding suggests that plastoquinone may be synthesized in cyanobacteria by a different pathway. However, such an alternative pathway has not been described.
